Pathway: Chloroalkane and chloroalkene degradation - Corynebacterium occultum
KEGG pathway cok00625
Organism: Corynebacterium occultum (Prokaryotes > Bacteria > Actinomycetota > Corynebacterium)
Projected from a reference pathway through KEGG orthologs, so not all of it need apply to this organism.
Class: Metabolism > Xenobiotics biodegradation and metabolism

## Reactions
- Chloroacetic acid => Glycolate. Chloroacetic acid + H2O <=> Glycolate + Hydrochloric acid (R05287, EC 3.8.1.2). Catalysed by 2-haloacid dehalogenase: hdl_IVa (COCCU_14175).
- trans-3-Chloro-2-propene-1-ol => trans-3-Chloroallyl aldehyde. trans-3-Chloro-2-propene-1-ol + NAD+ <=> trans-3-Chloroallyl aldehyde + NADH + H+ (R05233, EC 1.1.1.1). Catalysed by alcohol dehydrogenase, propanol-preferring: adhT (COCCU_00640), adh (COCCU_14330).
- cis-3-Chloro-2-propene-1-ol => cis-3-Chloroallyl aldehyde. cis-3-Chloro-2-propene-1-ol + NAD+ <=> cis-3-Chloroallyl aldehyde + NADH + H+ (R05234, EC 1.1.1.1). Catalysed by alcohol dehydrogenase, propanol-preferring: adhT, adh.
